Rfxap
Organism: Mus musculus (translated from human by orthology)
Identifier: Q8VCG9
Protein name: Regulatory factor X-associated protein

Regulation collected from pathway and interaction resources:
Binding partners, no direction known: Rfx5 [BioGRID, HINT, HPRD, IntAct; PMID 9118943, 10938133, 26496610, 33961781, 20732328]; Rfxank [HINT, HPRD, IntAct, Lit-BM-17; PMID 10825209, 10938133, 11463838, 25752541, 33961781]